A KEGG organism pathway
Organism: Oenococcus sp. UCMA 16435 (Prokaryotes > Bacteria > Bacilli > Oenococcus)
Genes are placed on KEGG's reference pathway by orthology. The organism may not use every step.

Reaction sequence 1 (genes listed for only part of it):
1. CO2 + D-Ribulose 1,5-bisphosphate => 3-Phospho-D-glycerate. Reaction R00024. No gene is listed for this step.
2. 3-Phospho-D-glycerate => 3-Phospho-D-glyceroyl phosphate. ATP + 3-Phospho-D-glycerate <=> ADP + 3-Phospho-D-glyceroyl phosphate (R01512, EC 2.7.2.3). Catalysed by phosphoglycerate kinase: DSM07_08900.
3. 3-Phospho-D-glyceroyl phosphate => D-Glyceraldehyde 3-phosphate. D-Glyceraldehyde 3-phosphate + Orthophosphate + NAD+ <=> 3-Phospho-D-glyceroyl phosphate + NADH + H+ (R01061, EC 1.2.1.12). Catalysed by glyceraldehyde 3-phosphate dehydrogenase (phosphorylating): gap (DSM07_07530).
4. D-Glyceraldehyde 3-phosphate <=> Glycerone phosphate (R01015, EC 5.3.1.1). Catalysed by triosephosphate isomerase (TIM): DSM07_04195.
5. D-Glyceraldehyde 3-phosphate + Glycerone phosphate => D-Fructose 1,6-bisphosphate. D-Fructose 1,6-bisphosphate <=> Glycerone phosphate + D-Glyceraldehyde 3-phosphate (R01068, EC 4.1.2.13). Catalysed by fructose-bisphosphate aldolase, class II: fba (DSM07_01225).
6. D-Fructose 1,6-bisphosphate => D-Fructose 6-phosphate. Reaction R00762. No gene is listed for this step.
7. D-Fructose 6-phosphate + D-Glyceraldehyde 3-phosphate <=> D-Erythrose 4-phosphate + D-Xylulose 5-phosphate (R01067, EC 2.2.1.1). Catalysed by transketolase: tkt (DSM07_03235).
8. D-Erythrose 4-phosphate + Glycerone phosphate => Sedoheptulose 1,7-bisphosphate. Sedoheptulose 1,7-bisphosphate <=> Glycerone phosphate + D-Erythrose 4-phosphate (R01829, EC 4.1.2.13). Catalysed by fructose-bisphosphate aldolase, class II: fba.
9. From the product of step 7: D-Erythrose 4-phosphate + D-Fructose 6-phosphate => Sedoheptulose 7-phosphate + D-Glyceraldehyde 3-phosphate. Reaction R08575. No gene is listed for this step.
10. From the product of step 8: Sedoheptulose 1,7-bisphosphate => Sedoheptulose 7-phosphate. Reaction R01845. No gene is listed for this step.
11. Sedoheptulose 7-phosphate + D-Glyceraldehyde 3-phosphate <=> D-Ribose 5-phosphate + D-Xylulose 5-phosphate (R01641, EC 2.2.1.1). Catalysed by transketolase: tkt.
12. D-Ribose 5-phosphate <=> D-Ribulose 5-phosphate (R01056, EC 5.3.1.6). Catalysed by ribose 5-phosphate isomerase A: rpiA (DSM07_03980), rpiA (DSM07_06285).
13. From the product of step 11: D-Xylulose 5-phosphate => D-Ribulose 5-phosphate. D-Ribulose 5-phosphate <=> D-Xylulose 5-phosphate (R01529, EC 5.1.3.1). Catalysed by ribulose-phosphate 3-epimerase: rpe (DSM07_02000).
14. D-Ribulose 5-phosphate => D-Ribulose 1,5-bisphosphate. Reaction R01523. No gene is listed for this step.

Reaction sequence 2 (genes listed for only part of it):
1. Phosphoenolpyruvate => Oxaloacetate. Orthophosphate + Oxaloacetate <=> H2O + Phosphoenolpyruvate + CO2 (R00345, EC 4.1.1.31). Catalysed by phosphoenolpyruvate carboxylase: DSM07_05055.
2. Oxaloacetate => (S)-Malate. Reaction R00343. No gene is listed for this step.
3. (S)-Malate <=> Pyruvate + CO2. Reaction R00216. No gene is listed for this step.
4. Pyruvate => Phosphoenolpyruvate. ATP + Pyruvate + Orthophosphate <=> AMP + Phosphoenolpyruvate + Diphosphate (R00206, EC 2.7.9.1). Catalysed by pyruvate, orthophosphate dikinase: DSM07_09225.

Name of this pathway: Carbon fixation in photosynthetic organisms - Oenococcus sp. UCMA 16435
KEGG pathway oen00710
Class: Metabolism > Energy metabolism
